Iron-sulfur cluster biosynthesis in Flavihumibacter solisilvae

Class: Cofactor biosynthesis. Proteins placed by automatic annotation (unreviewed entries).

Member: cysteine desulfurase (EC 2.8.1.7). Genes: iscS (OI18_06430, A0A0C1LIZ9)
  (sulfur carrier)-H + L-cysteine = (sulfur carrier)-SH + L-alanine [RHEA:43892]
